# Phenazine biosynthesis - Streptomyces huasconensis
KEGG pathway shk00405
Organism: Streptomyces huasconensis (Prokaryotes > Bacteria > Actinomycetota > Streptomyces)
Genes are placed on KEGG's reference pathway by orthology. The organism may not use every step.
Class: Metabolism > Biosynthesis of other secondary metabolites

[Reactions]
* Chorismate => 2-Amino-2-deoxyisochorismate. 2-Amino-2-deoxyisochorismate + L-Glutamate <=> Chorismate + L-Glutamine (R08956, EC 2.6.1.86). Catalysed by 2-amino-4-deoxychorismate synthase: J2N69_09115.
* 5-Methylphenazine-1-carboxylate => Pyocyanine. 5-Methylphenazine-1-carboxylate + NADH + Oxygen <=> Pyocyanine + NAD+ + CO2 + H2O (R11346, EC 1.14.13.218). Catalysed by 5-methylphenazine-1-carboxylate 1-monooxygenase: J2N69_12195.
* Chorismate => Anthranilate. Chorismate + L-Glutamine <=> Anthranilate + Pyruvate + L-Glutamate (R00986, EC 4.1.3.27). Catalysed by anthranilate synthase component I: J2N69_31060, J2N69_08715.
* Phenazine-1-carboxylate => 1-Hydroxyphenazine. Phenazine-1-carboxylate + NADH + Oxygen + H+ <=> 1-Hydroxyphenazine + NAD+ + CO2 + H2O (R11578, EC 1.14.13.218). Catalysed by 5-methylphenazine-1-carboxylate 1-monooxygenase: J2N69_12195.
